D-alanine biosynthesis in Melghirimyces thermohalophilus

Class: Amino-acid biosynthesis. Proteins placed by automatic annotation (unreviewed entries).

Sub-pathway: D-alanine from L-alanine
Step 1 of 1: alanine racemase (EC 5.1.1.1). Genes: SAMN04488112_11228 (A0A1G6N6V2)
  L-alanine = D-alanine [RHEA:20249]
